RNA degradation - Shinella sumterensis
KEGG pathway ssum03018
Organism: Shinella sumterensis (Prokaryotes > Bacteria > Alphaproteobacteria > Shinella)
Projected from a reference pathway through KEGG orthologs, so not all of it need apply to this organism.
Class: Genetic Information Processing > Folding, sorting and degradation

Genes
  Q9314_10795: RNA pyrophosphohydrolase [K08311; EC 3.6.1.-]
  Q9314_03335: Rne/Rng family ribonuclease [K08300; EC 3.1.26.12]
  eno (Q9314_00520): phosphopyruvate hydratase [K01689; EC 4.2.1.11]
  pnp (Q9314_08010): polyribonucleotide nucleotidyltransferase [K00962; EC 2.7.7.8]
  Q9314_15920: DEAD/DEAH box helicase [K11927; EC 5.6.2.7]
  rnr (Q9314_03525): ribonuclease R [K12573; EC 3.1.13.1]
  Q9314_17475: DEAD/DEAH box helicase [K05592; EC 5.6.2.7]
  recQ (Q9314_16760): DNA helicase RecQ [K03654; EC 5.6.2.4]
  rho (Q9314_10615): transcription termination factor Rho [K03628]
  Q9314_03615: ribonuclease J [K12574; EC 3.1.-.-]
  dnaK (Q9314_08865): molecular chaperone DnaK [K04043]
  groL (Q9314_06925): chaperonin GroEL [K04077; EC 5.6.1.7]
  hfq (Q9314_00625): RNA chaperone Hfq [K03666]
  Q9314_05900: RNA degradosome polyphosphate kinase [K00937; EC 2.7.4.1]
  ppk2 (Q9314_08665): polyphosphate kinase 2 [K22468; EC 2.7.4.34]
  ppk2 (Q9314_21855): polyphosphate kinase 2 [K22468; EC 2.7.4.34]
  Q9314_16345: CCA tRNA nucleotidyltransferase [K00970; EC 2.7.7.19]
